Pathway: Limonene and pinene degradation - Tomitella fengzijianii
KEGG pathway toy00903
Organism: Tomitella fengzijianii (Prokaryotes > Bacteria > Actinomycetota > Tomitella)
Projected from a reference pathway through KEGG orthologs, so not all of it need apply to this organism.
Class: Metabolism > Metabolism of terpenoids and polyketides

## Reactions
- Perillyl aldehyde => Perillic acid. Perillyl aldehyde + H2O + NAD+ <=> Perillic acid + NADH + H+ (R06366, EC 1.2.1.3). Catalysed by aldehyde dehydrogenase (NAD+): FO059_07870, FO059_15730, FO059_16575.
- Limonene-1,2-epoxide => Limonene-1,2-diol. Limonene-1,2-epoxide + H2O <=> Limonene-1,2-diol (R05784, EC 3.3.2.8). Catalysed by limonene-1,2-epoxide hydrolase: FO059_01285.
- (4S)-Limonene-1,2-epoxide => (1R,2R,4S)-Limonene-1,2-diol. (4S)-Limonene-1,2-epoxide + H2O <=> (1R,2R,4S)-Limonene-1,2-diol (R09387, EC 3.3.2.8). Catalysed by limonene-1,2-epoxide hydrolase: FO059_01285.
